Chromatin organisation > chromatin structure > DNA wrapping > histone (H4)
Hordeum vulgare, MapMan bin assignment (PLAZA 5.0)

Identifier: 12.1.1.4
Parent bin: Chromatin organisation > chromatin structure > DNA wrapping

Genes assigned to this bin (51):
- Horvu_MOREX_1H01G116200
- Horvu_MOREX_1H01G130200
- Horvu_MOREX_1H01G146200
- Horvu_MOREX_1H01G329800
- Horvu_MOREX_1H01G426800
- Horvu_MOREX_1H01G453400
- Horvu_MOREX_1H01G455800
- Horvu_MOREX_1H01G455900
- Horvu_MOREX_1H01G456000
- Horvu_MOREX_1H01G460000
- Horvu_MOREX_1H01G460100
- Horvu_MOREX_1H01G472000
- Horvu_MOREX_1H01G513100
- Horvu_MOREX_1H01G517100
- Horvu_MOREX_1H01G584300
- Horvu_MOREX_2H01G268600
- Horvu_MOREX_2H01G570700
- Horvu_MOREX_2H01G600000
- Horvu_MOREX_2H01G601900
- Horvu_MOREX_2H01G602000
- Horvu_MOREX_2H01G609900
- Horvu_MOREX_2H01G656900
- Horvu_MOREX_3H01G152500
- Horvu_MOREX_3H01G537800
- Horvu_MOREX_3H01G545600
- Horvu_MOREX_3H01G683100
- Horvu_MOREX_4H01G155800
- Horvu_MOREX_4H01G353600
- Horvu_MOREX_4H01G508800
- Horvu_MOREX_5H01G463000
- Horvu_MOREX_5H01G512100
- Horvu_MOREX_5H01G512200
- Horvu_MOREX_5H01G513000
- Horvu_MOREX_5H01G520900
- Horvu_MOREX_5H01G521600
- Horvu_MOREX_6H01G066600
- Horvu_MOREX_6H01G070600
- Horvu_MOREX_6H01G070700
- Horvu_MOREX_6H01G071000
- Horvu_MOREX_6H01G072500
- Horvu_MOREX_6H01G072600
- Horvu_MOREX_6H01G072800
- Horvu_MOREX_6H01G087500
- Horvu_MOREX_6H01G195300
- Horvu_MOREX_6H01G392300
- Horvu_MOREX_6H01G398100
- Horvu_MOREX_7H01G255200
- Horvu_MOREX_7H01G605400
- Horvu_MOREX_7H01G687900
- Horvu_MOREX_7H01G688100
- Horvu_MOREX_7H01G688300
